One subsystem of AGORA2 Centipeda periodontii DSM 2778, a genome-scale metabolic model of Centipeda periodontii DSM 2778, version 2.01: 15 reactions and 19 genes.

1. N-Acetylneuraminate lyase, EC 4.1.3.3
   N-acetylneuraminate → N-acetyl-D-mannosamine + Pyruvate  (cytosol)
   Genes: HMPREF9081_RS02475

2. N-Acetyl-D-Mannosamine Kinase, EC 2.7.1.60
   N-acetyl-D-mannosamine + ATP → N-acetyl-D-mannosamine 6-phosphate(2-) + ADP + H+  (cytosol)
   Genes: HMPREF9081_RS02460

3. N-acetylmannosamine 6-phosphate epimerase, EC 5.1.3.9
   N-acetyl-D-mannosamine 6-phosphate(2-) ⇌ N-acetyl-D-glucosamine 6-phosphate(2-)  (cytosol)
   Genes: HMPREF9081_RS02480

4. N-Acetylglucosamine-6-Phosphate Deacetylase, EC 3.5.1.25
   N-acetyl-D-glucosamine 6-phosphate(2-) + H2O → Acetate + D-Glucosamine 6-phosphate  (cytosol)
   Genes: HMPREF9081_RS02485

5. Glucosamine-6-Phosphate Deaminase, EC 3.5.99.6
   D-Glucosamine 6-phosphate + H2O → D-Fructose 6-phosphate + Ammonium  (cytosol)
   Genes: HMPREF9081_RS02490

6. Glutamine-Fructose-6-Phosphate Transaminase, EC 2.6.1.16
   D-Fructose 6-phosphate + L-glutamine → D-Glucosamine 6-phosphate + L-glutamate  (cytosol)
   Genes: HMPREF9081_RS07755

7. UDP-N-acetyl-D-glucosamine 2-epimerase (Hydrolysis), EC 3.2.1.183, 5.1.3.14, 5.1.3.7
   H2O + UDP-N-acetyl-alpha-D-glucosamine(2-) ⇌ N-acetyl-D-mannosamine + H+ + UDP  (cytosol)
   Genes: HMPREF9081_RS00190

8. Hexosaminidase, EC 3.2.1.52
   N,N-diacetylchitobiose + H2O ⇌ 2 N-acetyl-D-glucosamine  (cytosol)
   Genes: HMPREF9081_RS02115 or HMPREF9081_RS09870

9. CDPglucose 4,6-hydro-lyase, EC 4.2.1.45
   CDPglucose → CDP-4-dehydro-6-deoxy-D-glucose + H2O  (cytosol)
   Genes: HMPREF9081_RS00835

10. UDP-N-Acetylglucosamine Diphosphorylase, EC 2.7.7.23
   N-Acetyl-D-glucosamine 1-phosphate + H+ + UTP → Diphosphate + UDP-N-acetyl-alpha-D-glucosamine(2-)  (cytosol)
   Genes: HMPREF9081_RS06150 and HMPREF9081_RS06150

11. UDP-N-acetylglucosamine 2-epimerase, EC 5.1.3.14
   UDP-N-acetyl-alpha-D-glucosamine(2-) ⇌ UDP-N-acetyl-D-mannosamine  (cytosol)
   Genes: HMPREF9081_RS00190

12. beta-1,4-N-acetylmannosaminyltransferase, EC 2.4.1.187
   UDP-N-acetyl-D-mannosamine + Undecaprenyl diphospho N-acetyl-glucosamine ⇌ N-Acetyl-beta-D-mannosaminyl-1,4-N-acetyl-D- glucosaminyldiphosphoundecaprenol + H+ + UDP  (cytosol)
   Genes: HMPREF9081_RS10040

13. UDP-N-Acetylglucosamine 4-Epimerase, EC 5.1.3.7
   UDP-N-acetyl-alpha-D-glucosamine(2-) ⇌ UDP-N-acetyl-D-galactosamine(2-)  (cytosol)
   Genes: HMPREF9081_RS04515 or HMPREF9081_RS04095 or HMPREF9081_RS11840 or HMPREF9081_RS11865 or HMPREF9081_RS04145

14. UDP-N-acetylglucosamine acyltransferase, EC 2.3.1.129
   (R)-3-Hydroxytetradecanoyl-[acyl-carrier protein] + UDP-N-acetyl-alpha-D-glucosamine(2-) ⇌ acyl carrier protein + UDP-3-O-(3-hydroxytetradecanoyl)-N-acetylglucosamine  (cytosol)
   Genes: HMPREF9081_RS11750

15. UDP-N-acetylglucosamine 1-carboxyvinyltransferase (EC 2.5.1.7)
   Phosphoenolpyruvate + UDP-N-acetyl-alpha-D-glucosamine(2-) ⇌ phosphate + UDP-N-acetyl-3-O-(1-carboxyvinyl)-D-glucosamine  (cytosol)
   Genes: HMPREF9081_RS12220

Subsystem: Aminosugar metabolism